A KEGG organism pathway
Organism: Azospirillum oryzae (Prokaryotes > Bacteria > Alphaproteobacteria > Azospirillum)
Projected from a reference pathway through KEGG orthologs, so not all of it need apply to this organism.
Only part of this genome's gene assignments is listed here.

[Genes]
- HUE56_01260: phosphoesterase [K01114; EC 3.1.4.3]
- ribA (HUE56_09190): GTP cyclohydrolase II [K01497; EC 3.5.4.25]
- HUE56_27630: 3-deoxy-7-phosphoheptulonate synthase class II [K01626; EC 2.5.1.54]
- HUE56_16270: anthranilate synthase component I [K01657; EC 4.1.3.27]
- HUE56_18130: aminodeoxychorismate/anthranilate synthase component II [K01658; EC 4.1.3.27]
- HUE56_03295: AMP-binding protein [K01897; EC 6.2.1.3]
- HUE56_16460: long-chain fatty acid--CoA ligase [K01897; EC 6.2.1.3]
- HUE56_21555: long-chain fatty acid--CoA ligase [K01897; EC 6.2.1.3]
- HUE56_24380: AMP-binding protein [K01897; EC 6.2.1.3]
- HUE56_25530: long-chain fatty acid--CoA ligase [K01897; EC 6.2.1.3]
- HUE56_26945: long-chain fatty acid--CoA ligase [K01897; EC 6.2.1.3]
- HUE56_05615: ABC transporter ATP-binding protein [K01996]
- HUE56_03095: branched-chain amino acid ABC transporter permease [K01998]
- HUE56_07990: branched-chain amino acid ABC transporter permease [K01998]
- HUE56_12335: branched-chain amino acid ABC transporter permease [K01998]
- HUE56_26145: branched-chain amino acid ABC transporter permease [K01998]
- HUE56_07760: ABC transporter substrate-binding protein [K01999]
- HUE56_08630: ABC transporter substrate-binding protein [K01999]
- HUE56_08770: ABC transporter substrate-binding protein [K01999]
- HUE56_12615: ABC transporter substrate-binding protein [K02035]
- HUE56_01385: ABC transporter ATP-binding protein [K02052]
- HUE56_25175: ABC transporter ATP-binding protein [K02052]
- HUE56_27595: ABC transporter ATP-binding protein [K02052]
- HUE56_28295: ABC transporter ATP-binding protein [K02052]
- HUE56_01370: ABC transporter permease [K02053]
- HUE56_07515: ABC transporter permease [K02053]
- HUE56_28245: ABC transporter substrate-binding protein [K02055]
- secA (HUE56_11890): preprotein translocase subunit SecA [K03070; EC 7.4.2.8]
- secB (HUE56_10430): protein-export chaperone SecB [K03071]
- secE (HUE56_20915): preprotein translocase subunit SecE [K03073]
- secG (HUE56_17675): preprotein translocase subunit SecG [K03075]
- secY (HUE56_20750): preprotein translocase subunit SecY [K03076]
- ffh (HUE56_21180): signal recognition particle protein [K03106; EC 3.6.5.4]
- ftsY (HUE56_19850): signal recognition particle-docking protein FtsY [K03110]
- yajC (HUE56_17285): preprotein translocase subunit YajC [K03210]
- yidC (HUE56_21140): membrane protein insertase YidC [K03217]
- hfq (HUE56_17040): host factor-I protein [K03666]
- HUE56_22390: sigma-54-dependent Fis family transcriptional regulator [K10912]
- ribD (HUE56_19120): bifunctional diaminohydroxyphosphoribosylaminopyrimidine deaminase/5-amino-6-(5-phosphoribosylamino)uracil reductase RibD [K11752; EC 3.5.4.26, 1.1.1.193]
- secD (HUE56_17280): protein translocase subunit SecD [K12257]
- tadA (HUE56_26310): Flp pilus assembly complex ATPase component TadA [K20527; EC 7.4.2.8]
- HUE56_26295: conjugal transfer protein TrbE [K20530; EC 7.4.2.8]

The pathway described above: Quorum sensing - Azospirillum oryzae
KEGG pathway aoz02024
Class: Cellular Processes > Cellular community - prokaryotes
